A KEGG organism pathway
Organism: Oleispira antarctica (Prokaryotes > Bacteria > other Gammaproteobacteria > Oleispira)
Genes are placed on KEGG's reference pathway by orthology. The organism may not use every step.

[Reactions]
* Acetyl-CoA <=> Acetoacetyl-CoA. 2 Acetyl-CoA <=> CoA + Acetoacetyl-CoA (R00238, EC 2.3.1.9). Catalysed by acetyl-CoA C-acetyltransferase: OLEAN_C27250, atoB (OLEAN_C35320), fadAx (OLEAN_C35640), OLEAN_C32530.
* Succinate <=> Fumarate. Quinone + Succinate <=> Hydroquinone + Fumarate (R02164, EC 1.3.5.1). Catalysed by succinate dehydrogenase flavoprotein subunit: sdhA (OLEAN_C16820); succinate dehydrogenase iron-sulfur subunit: sdhB (OLEAN_C16830); succinate dehydrogenase cytochrome b subunit: sdhC (OLEAN_C16800); succinate dehydrogenase membrane anchor subunit: sdhD (OLEAN_C16810).
* Pyruvate => (S)-2-Acetolactate. (S)-2-Acetolactate + CO2 <=> 2 Pyruvate (R00226, EC 2.2.1.6). Catalysed by acetolactate synthase I/II/III large subunit: ilvB (OLEAN_C06020), OLEAN_C21780; acetolactate synthase I/III small subunit: ilvH (OLEAN_C06030).
* Crotonoyl-CoA <=> (S)-3-Hydroxybutanoyl-CoA. (S)-3-Hydroxybutanoyl-CoA <=> Crotonoyl-CoA + H2O (R03026, EC 4.2.1.17). Catalysed by 3-hydroxyacyl-CoA dehydrogenase / enoyl-CoA hydratase / 3-hydroxybutyryl-CoA epimerase: OLEAN_C32540; 3-hydroxyacyl-CoA dehydrogenase / enoyl-CoA hydratase / 3-hydroxybutyryl-CoA epimerase / enoyl-CoA isomerase: OLEAN_C14270.
* (S)-3-Hydroxybutanoyl-CoA <=> Acetoacetyl-CoA. (S)-3-Hydroxybutanoyl-CoA + NAD+ <=> Acetoacetyl-CoA + NADH + H+ (R01975, EC 1.1.1.35). Catalysed by 3-hydroxyacyl-CoA dehydrogenase / enoyl-CoA hydratase / 3-hydroxybutyryl-CoA epimerase: OLEAN_C32540; 3-hydroxyacyl-CoA dehydrogenase / enoyl-CoA hydratase / 3-hydroxybutyryl-CoA epimerase / enoyl-CoA isomerase: OLEAN_C14270.
* (S)-3-Hydroxybutanoyl-CoA <=> (R)-3-Hydroxybutanoyl-CoA (R03276, EC 5.1.2.3). Catalysed by 3-hydroxyacyl-CoA dehydrogenase / enoyl-CoA hydratase / 3-hydroxybutyryl-CoA epimerase: OLEAN_C32540; 3-hydroxyacyl-CoA dehydrogenase / enoyl-CoA hydratase / 3-hydroxybutyryl-CoA epimerase / enoyl-CoA isomerase: OLEAN_C14270.
* (R)-3-Hydroxybutanoyl-CoA <=> Crotonoyl-CoA. (R)-3-Hydroxybutanoyl-CoA <=> Crotonoyl-CoA + H2O (R03027, EC 4.2.1.55). Catalysed by 3-hydroxybutyryl-CoA dehydratase: maoC (OLEAN_C20890).
* (R)-3-Hydroxybutanoyl-CoA <=> Poly-beta-hydroxybutyrate. n (R)-3-Hydroxybutanoyl-CoA <=> Poly-beta-hydroxybutyrate + n CoA (R04254, EC 2.3.1.304). Catalysed by poly[(R)-3-hydroxyalkanoate] polymerase subunit PhaC: OLEAN_C13240.
* Poly-beta-hydroxybutyrate <=> (R)-3-((R)-3-Hydroxybutanoyloxy)butanoate. Poly-beta-hydroxybutyrate + H2O <=> Poly[(R)-3-hydroxybutanoate]x + (R)-3-((R)-3-Hydroxybutanoyloxy)butanoate (R05118, EC 3.1.1.75). Catalysed by poly(3-hydroxybutyrate) depolymerase: OLEAN_C28830.
* Glutaconyl-1-CoA => Crotonoyl-CoA. Glutaconyl-1-CoA <=> Crotonoyl-CoA + CO2 (R03028, EC 1.3.8.6, 7.2.4.5). Catalysed by carboxybiotin decarboxylase: oadB (OLEAN_C28130).

This pathway is Butanoate metabolism - Oleispira antarctica.
KEGG pathway oai00650
Class: Metabolism > Carbohydrate metabolism
